# RNA polymerase - Micromonas pusilla
KEGG pathway mpp03020
Organism: Micromonas pusilla (Eukaryotes > Plants > Green algae > Mamiellophyceae)
Derived from the reference map by orthology, which does not show that the pathway is active here.
Class: Genetic Information Processing > Transcription

[Genes]
- MICPUCDRAFT_31670: uncharacterized protein [K03010; EC 2.7.7.6]
- MICPUCDRAFT_45178: uncharacterized protein [K03006; EC 2.7.7.6]
- MICPUCDRAFT_18521: uncharacterized protein [K03011]
- MICPUCDRAFT_50333: uncharacterized protein [K03008]
- MICPUCDRAFT_56069: uncharacterized protein [K03012]
- MICPUCDRAFT_57269: uncharacterized protein [K03015]
- MICPUCDRAFT_58220: uncharacterized protein [K03015]
- MICPUCDRAFT_64136: uncharacterized protein [K03017]
- MICPUCDRAFT_22087: uncharacterized protein [K03021; EC 2.7.7.6]
- MICPUCDRAFT_46863: uncharacterized protein [K03018; EC 2.7.7.6]
- MICPUCDRAFT_21450: uncharacterized protein [K03020]
- MICPUCDRAFT_57581: uncharacterized protein [K03027]
- MICPUCDRAFT_64484: uncharacterized protein [K03023]
- MICPUCDRAFT_43793: uncharacterized protein [K03025]
- MICPUCDRAFT_43884: uncharacterized protein [K03019]
- MICPUCDRAFT_36623: uncharacterized protein [K02999; EC 2.7.7.6]
- MICPUCDRAFT_13420: uncharacterized protein [K03000]
- MICPUCDRAFT_40447: uncharacterized protein [K03004]
- MICPUCDRAFT_69210: uncharacterized protein [K03013]
- MICPUCDRAFT_18346: uncharacterized protein [K03014]
- MICPUCDRAFT_55164: uncharacterized protein [K03009]
- MICPUCDRAFT_20475: uncharacterized protein [K03007]
